Organism: Acidihalobacter yilgarnensis. Proteins placed by automatic annotation (unreviewed entries).

Member: pyruvate, water dikinase (EC 2.7.9.2). Genes: BI364_16770 (A0A1D8ITJ4)
  pyruvate + ATP + H2O = phosphoenolpyruvate + AMP + phosphate + 2 H(+) [RHEA:11364]
Member: glucose-6-phosphate isomerase (EC 5.3.1.9). Genes: pgi (BI364_09000, A0A1D8INP6), pgi (BI364_04535, A0A1D8ISQ4)
  alpha-D-glucose 6-phosphate = beta-D-fructose 6-phosphate [RHEA:11816]
Member: triose-phosphate isomerase (EC 5.3.1.1). Genes: tpiA (BI364_05745, A0A1D8IM95)
  D-glyceraldehyde 3-phosphate = dihydroxyacetone phosphate [RHEA:18585]

Pathway: gluconeogenesis (carbohydrate biosynthesis) in Acidihalobacter yilgarnensis.
